Poly-(R)-3-hydroxybutanoate biosynthesis in Halogranum gelatinilyticum

Class: Biopolymer metabolism. Proteins placed by automatic annotation (unreviewed entries).

Other members. Genes: SAMN04487949_2303 (A0A1G9URG5)
